# Terpenoid backbone biosynthesis - Candidozyma auris
KEGG pathway caur00900
Organism: Candidozyma auris (Eukaryotes > Fungi > Ascomycetes > Pichiomycetes)
The steps and any description are KEGG's general ones. This genome's genes are matched to them by orthology.
Class: Metabolism > Metabolism of terpenoids and polyketides

[C5 isoprenoid biosynthesis, mevalonate pathway (module M00095, complete in this genome)]
Step 1: Acetyl-CoA <=> Acetoacetyl-CoA. 2 Acetyl-CoA <=> CoA + Acetoacetyl-CoA (R00238, EC 2.3.1.9). Catalysed by acetyl-CoA C-acetyltransferase: CJI96_0002263.
Step 2: Acetoacetyl-CoA + Acetyl-CoA => (S)-3-Hydroxy-3-methylglutaryl-CoA. (S)-3-Hydroxy-3-methylglutaryl-CoA + CoA <=> Acetyl-CoA + H2O + Acetoacetyl-CoA (R01978, EC 2.3.3.10). Catalysed by hydroxymethylglutaryl-CoA synthase: CJI96_0004651.
Step 3: (S)-3-Hydroxy-3-methylglutaryl-CoA => (R)-Mevalonate. (R)-Mevalonate + CoA + 2 NADP+ <=> (S)-3-Hydroxy-3-methylglutaryl-CoA + 2 NADPH + 2 H+ (R02082, EC 1.1.1.34). Catalysed by hydroxymethylglutaryl-CoA reductase (NADPH): CJI96_0001761.
Step 4: (R)-Mevalonate => (R)-5-Phosphomevalonate. ATP + (R)-Mevalonate <=> ADP + (R)-5-Phosphomevalonate (R02245, EC 2.7.1.36). Catalysed by mevalonate kinase: CJI96_0004705.
Step 5: (R)-5-Phosphomevalonate => (R)-5-Diphosphomevalonate. ATP + (R)-5-Phosphomevalonate <=> ADP + (R)-5-Diphosphomevalonate (R03245, EC 2.7.4.2). Catalysed by phosphomevalonate kinase: CJI96_0001251.
Step 6: (R)-5-Diphosphomevalonate => Isopentenyl diphosphate. ATP + (R)-5-Diphosphomevalonate <=> ADP + Orthophosphate + Isopentenyl diphosphate + CO2 (R01121, EC 4.1.1.33). Catalysed by diphosphomevalonate decarboxylase: CJI96_0003110.
Step 7: Isopentenyl diphosphate <=> Dimethylallyl diphosphate (R01123, EC 5.3.3.2). Catalysed by isopentenyl-diphosphate Delta-isomerase: CJI96_0001221.

[C10-C20 isoprenoid biosynthesis, non-plant eukaryotes (module M00367, complete in this genome)]
Step 1: Dimethylallyl diphosphate + Isopentenyl diphosphate => Geranyl diphosphate. Dimethylallyl diphosphate + Isopentenyl diphosphate <=> Diphosphate + Geranyl diphosphate (R01658, EC 2.5.1.1). Catalysed by farnesyl diphosphate synthase: CJI96_0001659; geranylgeranyl diphosphate synthase, type III: CJI96_0000021.
Step 2: Geranyl diphosphate + Isopentenyl diphosphate => trans,trans-Farnesyl diphosphate. Geranyl diphosphate + Isopentenyl diphosphate <=> Diphosphate + trans,trans-Farnesyl diphosphate (R02003, EC 2.5.1.10). Catalysed by farnesyl diphosphate synthase: CJI96_0001659; geranylgeranyl diphosphate synthase, type III: CJI96_0000021.
Step 3: trans,trans-Farnesyl diphosphate + Isopentenyl diphosphate => Geranylgeranyl diphosphate. trans,trans-Farnesyl diphosphate + Isopentenyl diphosphate <=> Diphosphate + Geranylgeranyl diphosphate (R02061, EC 2.5.1.29). Catalysed by geranylgeranyl diphosphate synthase, type III: CJI96_0000021.

[Further reactions]
- trans,trans-Farnesyl diphosphate => ditrans,polycis-Polyprenyl diphosphate. trans,trans-Farnesyl diphosphate + n Isopentenyl diphosphate <=> ditrans,polycis-Polyprenyl diphosphate + n Diphosphate (R05556, EC 2.5.1.87). Catalysed by ditrans,polycis-polyprenyl diphosphate synthase: CJI96_0002548, CJI96_0004034; dehydrodolichyl diphosphate syntase complex subunit NUS1: CJI96_0004237.
- trans,trans-Farnesyl diphosphate => all-trans-Hexaprenyl diphosphate. trans,trans-Farnesyl diphosphate + 3 Isopentenyl diphosphate <=> all-trans-Hexaprenyl diphosphate + 3 Diphosphate (R09245, EC 2.5.1.83). Catalysed by hexaprenyl diphosphate synthase: CJI96_0003402.
- trans,trans-Farnesyl diphosphate => S-Farnesyl protein. trans,trans-Farnesyl diphosphate + Protein-cysteine <=> S-Farnesyl protein + Diphosphate (R09844, EC 2.5.1.58). Catalysed by protein farnesyltransferase subunit beta: CJI96_0001030; protein farnesyltransferase/geranylgeranyltransferase type-1 subunit alpha: CJI96_0004699.
- S-Farnesyl protein => Protein C-terminal S-farnesyl-L-cysteine. S-Farnesyl protein + H2O <=> Protein C-terminal S-farnesyl-L-cysteine + Peptide (R09845, EC 3.4.24.84). Catalysed by STE24 endopeptidase: CJI96_0003674, CJI96_0004597.
- Protein C-terminal S-farnesyl-L-cysteine => Protein C-terminal S-farnesyl-L-cysteine methyl ester. S-Adenosyl-L-methionine + Protein C-terminal S-farnesyl-L-cysteine <=> S-Adenosyl-L-homocysteine + Protein C-terminal S-farnesyl-L-cysteine methyl ester (R04496, EC 2.1.1.100). Catalysed by protein-S-isoprenylcysteine O-methyltransferase: CJI96_0004562.
- Geranylgeranyl diphosphate => all-trans-Hexaprenyl diphosphate. Geranylgeranyl diphosphate + 2 Isopentenyl diphosphate <=> all-trans-Hexaprenyl diphosphate + 2 Diphosphate (R09246, EC 2.5.1.82). Catalysed by hexaprenyl diphosphate synthase: CJI96_0003402.

[Modules complete in this genome]
- C10-C20 isoprenoid biosynthesis, non-plant eukaryotes (M00367)
- C5 isoprenoid biosynthesis, mevalonate pathway (M00095)
